Ergosterol biosynthesis in Fusarium coffeatum

Class: Steroid metabolism. Proteins placed by automatic annotation (unreviewed entries).

Other members. Genes: FIESC28_07478 (A0A366RF61)
